Pathway: Selenocompound metabolism - Sphingobium wenxiniae
KEGG pathway sbd00450
Organism: Sphingobium wenxiniae (Prokaryotes > Bacteria > Alphaproteobacteria > Sphingobium)
Projected from a reference pathway through KEGG orthologs, so not all of it need apply to this organism.
Class: Metabolism > Metabolism of other amino acids

Reactions:
  L-Selenocysteine => L-Alanine + Hydrogen selenide. L-Selenocysteine + Reduced acceptor <=> Hydrogen selenide + L-Alanine + Acceptor (R03599, EC 4.4.1.16). Catalysed by cysteine desulfurase / selenocysteine lyase: ATN00_04120.
  Selenate => Adenylyl selenate. ATP + Selenate <=> Diphosphate + Adenylyl selenate (R04929, EC 2.7.7.4). Catalysed by bifunctional enzyme CysN/CysC: ATN00_06840; sulfate adenylyltransferase subunit 2: ATN00_06845.
  L-Selenocystathionine => Selenohomocysteine. L-Selenocystathionine + H2O <=> Selenohomocysteine + Ammonia + Pyruvate (R04941, EC 4.4.1.13). Catalysed by cysteine-S-conjugate beta-lyase: ATN00_16355.
  Selenohomocysteine => L-Selenomethionine. Selenohomocysteine + 5-Methyltetrahydropteroyltri-L-glutamate <=> L-Selenomethionine + Tetrahydropteroyltri-L-glutamate (R09365, EC 2.1.1.13). Catalysed by 5-methyltetrahydrofolate--homocysteine methyltransferase: ATN00_18410, ATN00_18415.
  L-Selenomethionine => Methaneselenol. L-Selenomethionine + H2O <=> Methaneselenol + Ammonia + 2-Oxobutanoate (R04770, EC 4.4.1.11). Catalysed by methionine-gamma-lyase: ATN00_03710.
  L-Selenomethionine => Selenomethionyl-tRNA(Met). ATP + L-Selenomethionine + tRNA(Met) <=> AMP + Diphosphate + Selenomethionyl-tRNA(Met) (R04773, EC 6.1.1.10). Catalysed by methionyl-tRNA synthetase: ATN00_13890.
  Selenite => Hydrogen selenide. Hydrogen selenide + 3 NADP+ + 3 H2O <=> Selenite + 3 NADPH + 5 H+ (R03596, EC 1.8.1.9). Catalysed by thioredoxin reductase (NADPH): ATN00_15955.
  Methylselenic acid => Methaneselenol. 2 NADPH + 2 H+ + Methylselenic acid <=> 2 NADP+ + 2 H2O + Methaneselenol (R09372, EC 1.8.1.9). Catalysed by thioredoxin reductase (NADPH): ATN00_15955.
